EMBL GEMs Erwinia billingiae Eb661: NAD Metabolism
Organism: Erwinia billingiae Eb661
4 reactions and 2 genes.
The model file names no subsystems; reactions are grouped by the subsystem or pathway that their identifiers have in BiGG, VMH, KEGG or MetaCyc, so a group may be only a fragment of its pathway.

- H+ + Nicotinamide + 5-Phospho-alpha-D-ribose 1-diphosphate → NMN + Diphosphate in the cytosol. NMN synthetase (EC 2.4.2.12), encoded by EBC_RS22455.
- H2O + NMN → Phosphate + N Ribosylnicotinamide C11H15N2O5 in the cytosol. Nicotinamide ribonucleotide phosphohydrolase (EC 3.1.3.5), encoded by sucC.
- H+ + Nicotinate + Alpha-D-Ribose 1-phosphate → Phosphate + Nicotinate D-ribonucleoside in the cytosol. Nucleotide phosphatase (EC 2.4.2.1), no gene assigned.
- ATP + Nicotinate D-ribonucleoside → ADP + H+ + Nicotinate D-ribonucleotide in the cytosol. Nicotinate D-ribonucleotide synthase (ATP) (EC 2.7.1.173), encoded by sucC.

Genes: sucC, EBC_RS22455